phaeogem Halopteris paniculata: reductive TCA cycle II
Organism: Halopteris paniculata
4 reactions and 18 genes.

reaction | equation | compartment | EC | gene rule | PMID
(S)-Malate hydro-lyase | (S)-malate <-> fumarate + H2O | cytosol | - | (H_paniculata_contig20015_5139_1) or (H_paniculata_contig14227_2567_1) or (H_paniculata_contig6815_14732_1) or (H_paniculata_contig841_16420_1) or (H_paniculata_contig8738_16663_1) or (H_paniculata_contig841_16420_1 and H_paniculata_contig6815_14732_1) or (H_paniculata_contig20015_5139_1 and H_paniculata_contig14227_2567_1) | -
FRD | a menaquinol + fumarate <-> a menaquinone + succinate | cytosol | - | (H_paniculata_contig2794_7633_1) or (H_paniculata_contig41762_10725_1) or (H_paniculata_contig30097_8166_1 and H_paniculata_contig82585_16278_1) or (H_paniculata_contig82585_16278_1) or (H_paniculata_contig30097_8166_1) or (H_paniculata_contig41762_10725_1 and H_paniculata_contig18286_4471_1) or (H_paniculata_contig18286_4471_1) | -
Succinate:CoA ligase (ADP-forming) | succinate + CoA + ATP <-> succinyl-CoA + ADP + phosphate | cytosol | - | (H_paniculata_contig14018_2455_1) or (H_paniculata_contig8895_16776_1) | -
(S)-malate:NAD+ oxidoreductase | (S)-malate + NAD+ <-> oxaloacetate + NADH + H+ | cytosol | - | (H_paniculata_contig9075_16909_1) or (H_paniculata_contig655_14406_1) or (H_paniculata_contig2320_6246_1) or (H_paniculata_contig1493_2935_1) or (H_paniculata_contig5658_13188_1) or (H_paniculata_contig9075_16909_1 and H_paniculata_contig2320_6246_1) or (H_paniculata_contig435_11073_1) | -